FMN biosynthesis in Thermobrachium celere DSM 8682

Class: Cofactor biosynthesis. Proteins placed by automatic annotation (unreviewed entries).

Sub-pathway: FMN from riboflavin (ATP route)
Step 1 of 1: riboflavin kinase (EC 2.7.1.26); FAD synthase (EC 2.7.7.2). Genes: TCEL_01870 (R7RRH3)
  riboflavin + ATP = FMN + ADP + H(+) [RHEA:14357]
  FMN + ATP + H(+) = FAD + diphosphate [RHEA:17237]
